Membrane Lipid Metabolism in Burkholderia ubonensis MSMB22
Subsystem of EMBL GEMs Burkholderia ubonensis MSMB22, a genome-scale metabolic model of Burkholderia ubonensis MSMB22. It holds 54 reactions and 47 genes.
The model file names no subsystems; reactions are grouped by the subsystem or pathway that their identifiers have in BiGG, VMH, KEGG or MetaCyc, so a group may be only a fragment of its pathway.

1. Acyl-CoA dehydrogenase (butanoyl-CoA), EC 1.3.99.3
   Butanoyl-CoA + FAD <-> Crotonoyl-CoA + FADH2  (cytosol)
   Genes: WP_042588411.1 or WP_045565918.1 or WP_045566902.1 or WP_045567120.1 or WP_045567201.1 or WP_045567422.1

2. 3-hydroxyacyl-CoA dehydratase (3-hydroxybutanoyl-CoA), EC 4.2.1.55
   (S)-3-Hydroxybutanoyl-CoA <-> Crotonoyl-CoA + H2O  (cytosol)
   Genes: WP_042583036.1 or WP_042587098.1 or WP_045563795.1 or WP_045564481.1 or WP_045564742.1 or WP_045567668.1

3. Acyl-CoA dehydrogenase (hexanoyl-CoA), EC 1.3.99.3
   FAD + Hexanoyl-CoA (n-C6:0CoA) <-> FADH2 + Trans-Hex-2-enoyl-CoA  (cytosol)
   Genes: WP_042588411.1 or WP_045565918.1 or WP_045566902.1 or WP_045567120.1 or WP_045567201.1 or WP_045567422.1

4. 3-hydroxyacyl-CoA dehydratase (3-hydroxyhexanoyl-CoA), EC 4.2.1.74
   (S)-3-Hydroxyhexanoyl-CoA <-> H2O + Trans-Hex-2-enoyl-CoA  (cytosol)
   Genes: WP_042583036.1 or WP_042587098.1 or WP_045563795.1 or WP_045564481.1 or WP_045564742.1

5. Acyl-CoA dehydrogenase (octanoyl-CoA), EC 1.3.99.3
   FAD + Octanoyl-CoA (n-C8:0CoA) <-> FADH2 + Trans-Oct-2-enoyl-CoA  (cytosol)
   Genes: WP_045565918.1 or WP_045566902.1 or WP_045567120.1 or WP_045567201.1 or WP_045567422.1

6. 3-hydroxyacyl-CoA dehydratase (3-hydroxyoctanoyl-CoA), EC 4.2.1.74
   (S)-3-Hydroxyoctanoyl-CoA <-> H2O + Trans-Oct-2-enoyl-CoA  (cytosol)
   Genes: WP_042583036.1 or WP_042587098.1 or WP_045563795.1 or WP_045564481.1 or WP_045564742.1

7. Acyl-CoA dehydrogenase (dodecanoyl-CoA), EC 1.3.99.3
   Dodecanoyl-CoA (n-C12:0CoA) + FAD -> Trans-Dodec-2-enoyl-CoA + FADH2  (cytosol)
   Genes: WP_045565918.1 or WP_045566902.1 or WP_045567120.1 or WP_045567201.1 or WP_045567422.1

8. 3-hydroxyacyl-CoA dehydratase (3-hydroxydodecanoyl-CoA), EC 4.2.1.74
   (S)-3-Hydroxydodecanoyl-CoA <-> Trans-Dodec-2-enoyl-CoA + H2O  (cytosol)
   Genes: WP_042583036.1 or WP_042587098.1 or WP_045563795.1 or WP_045564481.1 or WP_045564742.1

9. Acyl-CoA dehydrogenase (tetradecanoyl-CoA), EC 1.3.99.3
   FAD + Tetradecanoyl-CoA (n-C14:0CoA) <-> FADH2 + Trans-Tetradec-2-enoyl-CoA  (cytosol)
   Genes: WP_045565918.1 or WP_045566902.1 or WP_045567120.1 or WP_045567201.1 or WP_045567422.1

10. 3-cis-2-trans-enoyl-CoA isomerase, EC 5.3.3.8
   Tetradecenoyl-CoA (n-C14:1CoA) <-> Trans-Tetradec-2-enoyl-CoA  (cytosol)
   Genes: WP_042587098.1 or WP_045563795.1 or WP_045564107.1 or WP_045564481.1 or WP_045564742.1

11. 3-hydroxyacyl-CoA dehydratase (3-hydroxytetradecanoyl-CoA), EC 4.2.1.74
   (S)-3-Hydroxytetradecanoyl-CoA <-> H2O + Trans-Tetradec-2-enoyl-CoA  (cytosol)
   Genes: WP_042583036.1 or WP_042587098.1 or WP_045563795.1 or WP_045564481.1 or WP_045564742.1

12. Acyl-CoA dehydrogenase (octadecanoyl-CoA)
   FAD + Stearoyl-CoA (n-C18:0CoA) <-> FADH2 + Trans-Octadec-2-enoyl-CoA  (cytosol)
   Genes: WP_045565918.1 or WP_045566902.1 or WP_045567120.1 or WP_045567201.1 or WP_045567422.1

13. 3-cis-2-trans-enoyl-CoA isomerase, EC 5.3.3.8
   Octadecenoyl-CoA (n-C18:1CoA) <-> Trans-Octadec-2-enoyl-CoA  (cytosol)
   Genes: WP_042587098.1 or WP_045563795.1 or WP_045564107.1 or WP_045564481.1 or WP_045564742.1

14. 3-hydroxyacyl-CoA dehydratase (3-hydroxyoctadecanoyl-CoA), EC 4.2.1.134
   (S)-3-Hydroxyoctadecanoyl-CoA <-> H2O + Trans-Octadec-2-enoyl-CoA  (cytosol)
   Genes: WP_042587098.1 or WP_045563795.1 or WP_045564481.1 or WP_045564742.1

15. 3-cis-2-trans-enoyl-CoA isomerase, EC 5.3.3.8
   Hexadecenoyl-CoA (n-C16:1CoA) <-> Trans-Hexadec-2-enoyl-CoA  (cytosol)
   Genes: WP_042587098.1 or WP_045563795.1 or WP_045564107.1 or WP_045564481.1 or WP_045564742.1

16. Acyl-CoA dehydrogenase (hexadecanoyl-CoA), EC 1.3.99.3
   FAD + Palmitoyl-CoA (n-C16:0CoA) <-> FADH2 + Trans-Hexadec-2-enoyl-CoA  (cytosol)
   Genes: WP_045565918.1 or WP_045566902.1 or WP_045567120.1 or WP_045567201.1 or WP_045567422.1

17. 3-hydroxyacyl-CoA dehydratase (3-hydroxyhexadecanoyl-CoA), EC 4.2.1.74
   (S)-3-Hydroxyhexadecanoyl-CoA <-> H2O + Trans-Hexadec-2-enoyl-CoA  (cytosol)
   Genes: WP_042583036.1 or WP_042587098.1 or WP_045563795.1 or WP_045564481.1 or WP_045564742.1

18. Acetyl-CoA C-acetyltransferase, EC 2.3.1.9
   2 Acetyl-CoA <-> Acetoacetyl-CoA + CoA  (cytosol)
   Genes: WP_042584629.1 or WP_042584897.1 or WP_045565827.1 or WP_045566070.1 or WP_045567171.1 or WP_045567203.1 or WP_045567670.1 or WP_045567724.1

19. 3-hydroxyacyl-CoA dehydrogenase (acetoacetyl-CoA), EC 1.1.1.35
   Acetoacetyl-CoA + H+ + NADH <-> (S)-3-Hydroxybutanoyl-CoA + NAD+  (cytosol)
   Genes: WP_042587098.1 or WP_042588458.1 or WP_045565906.1 or WP_045566353.1

20. 3-hydroxyacyl-CoA dehydrogenase (acetoacetyl-CoA), EC 1.1.1.35
   (S)-3-Hydroxybutanoyl-CoA + NAD+ -> Acetoacetyl-CoA + H+ + NADH  (cytosol)
   Genes: WP_042587098.1 or WP_045564107.1 or WP_045565893.1 or WP_045567668.1

21. 3-ketoacyl-CoA thiolase, EC 2.3.1.9
   Acetoacetyl-CoA + CoA -> 2 Acetyl-CoA  (cytosol)
   Genes: WP_045565892.1

22. Acetyl-CoA C-acyltransferase (butanoyl-CoA) (r), EC 2.3.1.9
   Acetyl-CoA + Butanoyl-CoA <-> 3-Oxohexanoyl-CoA + CoA  (cytosol)
   Genes: WP_045566070.1 or WP_045567203.1 or WP_045567724.1

23. 3-hydroxyacyl-CoA dehydrogenase (3-oxohexanoyl-CoA), EC 1.1.1.35
   3-Oxohexanoyl-CoA + H+ + NADH <-> (S)-3-Hydroxyhexanoyl-CoA + NAD+  (cytosol)
   Genes: WP_042587098.1 or WP_042588458.1 or WP_045565906.1 or WP_045566353.1 or WP_045567202.1

24. 3-hydroxyacyl-CoA dehydrogenase (3-oxohexanoyl-CoA), EC 1.1.1.35
   (S)-3-Hydroxyhexanoyl-CoA + NAD+ -> 3-Oxohexanoyl-CoA + H+ + NADH  (cytosol)
   Genes: WP_042587098.1 or WP_045564107.1 or WP_045565893.1

25. Acetyl-CoA C-acyltransferase (hexanoyl-CoA) (r), EC 2.3.1.9
   Acetyl-CoA + Hexanoyl-CoA (n-C6:0CoA) <-> 3-Oxooctanoyl-CoA + CoA  (cytosol)
   Genes: WP_045566070.1 or WP_045567203.1

26. 3-hydroxyacyl-CoA dehydrogenase (3-oxooctanoyl-CoA), EC 1.1.1.35
   3-Oxooctanoyl-CoA + H+ + NADH <-> (S)-3-Hydroxyoctanoyl-CoA + NAD+  (cytosol)
   Genes: WP_042587098.1 or WP_042588458.1 or WP_045565906.1 or WP_045566353.1 or WP_045567202.1

27. 3-hydroxyacyl-CoA dehydrogenase (3-oxooctanoyl-CoA), EC 1.1.1.35
   (S)-3-Hydroxyoctanoyl-CoA + NAD+ -> 3-Oxooctanoyl-CoA + H+ + NADH  (cytosol)
   Genes: WP_042587098.1 or WP_045564107.1 or WP_045565893.1

28. Acetyl-CoA C-acyltransferase (octanoyl-CoA) (r), EC 2.3.1.9
   Acetyl-CoA + Octanoyl-CoA (n-C8:0CoA) <-> 3-Oxodecanoyl-CoA + CoA  (cytosol)
   Genes: WP_045566070.1 or WP_045567203.1

29. 3-hydroxyacyl-CoA dehydrogenase (3-oxodecanoyl-CoA), EC 1.1.1.35
   3-Oxodecanoyl-CoA + H+ + NADH <-> (S)-3-Hydroxydecanoyl-CoA + NAD+  (cytosol)
   Genes: WP_042587098.1 or WP_042588458.1 or WP_045565906.1 or WP_045566353.1 or WP_045567202.1

30. 3-hydroxyacyl-CoA dehydratase (3-hydroxydecanoyl-CoA), EC 4.2.1.74
   (S)-3-Hydroxydecanoyl-CoA <-> Trans-Dec-2-enoyl-CoA + H2O  (cytosol)
   Genes: WP_042583036.1 or WP_042587098.1 or WP_045563795.1 or WP_045564481.1 or WP_045564742.1

31. Acyl-CoA dehydrogenase (decanoyl-CoA), EC 1.3.99.3
   Decanoyl-CoA (n-C10:0CoA) + FAD <-> Trans-Dec-2-enoyl-CoA + FADH2  (cytosol)
   Genes: WP_045565918.1 or WP_045566902.1 or WP_045567120.1 or WP_045567201.1 or WP_045567422.1

32. 3-hydroxyacyl-CoA dehydrogenase (3-oxodecanoyl-CoA), EC 1.1.1.35
   (S)-3-Hydroxydecanoyl-CoA + NAD+ -> 3-Oxodecanoyl-CoA + H+ + NADH  (cytosol)
   Genes: WP_042587098.1 or WP_045564107.1 or WP_045565893.1

33. Acetyl-CoA C-acyltransferase (dodecanoyl-CoA) (r), EC 2.3.1.9
   Acetyl-CoA + Dodecanoyl-CoA (n-C12:0CoA) <-> 3-Oxotetradecanoyl-CoA + CoA  (cytosol)
   Genes: WP_045566070.1 or WP_045567203.1

34. 3-hydroxyacyl-CoA dehydrogenase (3-oxotetradecanoyl-CoA), EC 1.1.1.35
   3-Oxotetradecanoyl-CoA + H+ + NADH <-> (S)-3-Hydroxytetradecanoyl-CoA + NAD+  (cytosol)
   Genes: WP_042587098.1 or WP_042588458.1 or WP_045565906.1 or WP_045566353.1 or WP_045567202.1

35. 3-hydroxyacyl-CoA dehydrogenase (3-oxotetradecanoyl-CoA), EC 1.1.1.35
   (S)-3-Hydroxytetradecanoyl-CoA + NAD+ -> 3-Oxotetradecanoyl-CoA + H+ + NADH  (cytosol)
   Genes: WP_042587098.1 or WP_045564107.1 or WP_045565893.1

36. Acetyl-CoA C-acyltransferase (tetradecanoyl-CoA) (r), EC 2.3.1.9
   Acetyl-CoA + Tetradecanoyl-CoA (n-C14:0CoA) <-> 3-Oxohexadecanoyl-CoA + CoA  (cytosol)
   Genes: WP_045566070.1 or WP_045567203.1

37. 3-hydroxyacyl-CoA dehydrogenase (3-oxohexadecanoyl-CoA), EC 1.1.1.35
   3-Oxohexadecanoyl-CoA + H+ + NADH <-> (S)-3-Hydroxyhexadecanoyl-CoA + NAD+  (cytosol)
   Genes: WP_042587098.1 or WP_042588458.1 or WP_045565906.1 or WP_045566353.1 or WP_045567202.1

38. 3-hydroxyacyl-CoA dehydrogenase (3-oxohexadecanoyl-CoA), EC 1.1.1.35
   (S)-3-Hydroxyhexadecanoyl-CoA + NAD+ -> 3-Oxohexadecanoyl-CoA + H+ + NADH  (cytosol)
   Genes: WP_042587098.1 or WP_045564107.1 or WP_045565893.1

39. Acetyl-CoA acyltransferase (hexadecanoyl-CoA), (r)
   3-Oxooctadecanoyl-CoA + CoA <-> Acetyl-CoA + Palmitoyl-CoA (n-C16:0CoA)  (cytosol)
   Genes: WP_045566070.1

40. Acetyl-CoA carboxylase, EC 6.4.1.2
   Acetyl-CoA + ATP + Bicarbonate -> ADP + H+ + Malonyl-CoA + Phosphate  (cytosol)
   Genes: WP_006478433.1 and WP_010089191.1 and WP_010091286.1 and WP_042583072.1

41. Malonyl-CoA-ACP transacylase, EC 2.3.1.86
   Acyl carrier protein + Malonyl-CoA <-> CoA + Malonyl-[acyl-carrier protein]  (cytosol)
   Genes: WP_045565961.1 or WP_045566345.1 or WP_045566431.1 or (WP_004197638.1 and WP_045566431.1)

42. Fatty acid biosynthesis (n-C12:0)
   Acetoacetyl-ACP + 14 H+ + 4 Malonyl-[acyl-carrier protein] + 10 NADPH -> 4 Acyl carrier protein + 4 CO2 + Dodecanoyl-ACP (n-C12:0ACP) + 5 H2O + 10 NADP+  (cytosol)
   Genes: (WP_006495559.1 and WP_010091831.1 and WP_042583472.1 and WP_045567776.1) or (WP_006495559.1 and WP_010091831.1 and WP_045566319.1 and WP_045567776.1)

43. Acetyl-CoA ACP transacylase, EC 2.3.1.86
   Acyl carrier protein + Acetyl-CoA <-> Acetyl-ACP + CoA  (cytosol)
   Genes: WP_042583470.1 or WP_042583472.1 or WP_045564211.1 or WP_045566319.1 or WP_045567176.1 or (WP_004197638.1 and WP_042583470.1)

44. Beta-ketoacyl-ACP synthase, EC 2.3.1.86
   Acetyl-ACP + H+ + Malonyl-[acyl-carrier protein] -> Acyl carrier protein + Acetoacetyl-ACP + CO2  (cytosol)
   Genes: WP_042583472.1 or WP_045564211.1 or WP_045564575.1 or WP_045564640.1 or WP_045566319.1 or WP_045567176.1

45. Fatty acid biosynthesis (n-C14:0)
   Acetoacetyl-ACP + 17 H+ + 5 Malonyl-[acyl-carrier protein] + 12 NADPH -> 5 Acyl carrier protein + 5 CO2 + 6 H2O + Myristoyl-ACP (n-C14:0ACP) + 12 NADP+  (cytosol)
   Genes: (WP_006495559.1 and WP_010091831.1 and WP_042583472.1 and WP_045567776.1) or (WP_006495559.1 and WP_010091831.1 and WP_045566319.1 and WP_045567776.1)

46. Fatty acid biosynthesis (n-C16:0)
   Acetoacetyl-ACP + 20 H+ + 6 Malonyl-[acyl-carrier protein] + 14 NADPH -> 6 Acyl carrier protein + 6 CO2 + 7 H2O + 14 NADP+ + Palmitoyl-ACP (n-C16:0ACP)  (cytosol)
   Genes: (WP_006495559.1 and WP_010091831.1 and WP_042583472.1 and WP_045567776.1) or (WP_006495559.1 and WP_010091831.1 and WP_045566319.1 and WP_045567776.1)

47. 3-hydroxy-myristoyl-ACP synthesis
   Dodecanoyl-ACP (n-C12:0ACP) + 2 H+ + Malonyl-[acyl-carrier protein] + NADPH -> (R)-3-Hydroxytetradecanoyl-[acyl-carrier protein] + Acyl carrier protein + CO2 + NADP+  (cytosol)
   Genes: (WP_010091831.1 and WP_042583472.1) or (WP_010091831.1 and WP_045566319.1)

48. Beta-ketoacyl-ACP synthase (2), EC 2.3.1.180
   Acetyl-CoA + H+ + Malonyl-[acyl-carrier protein] -> Acetoacetyl-ACP + CO2 + CoA  (cytosol)
   Genes: WP_042583470.1 or WP_042583472.1 or WP_045564211.1 or WP_045567176.1

49. Malonyl-ACP decarboxylase, EC 4.1.1.87
   H+ + Malonyl-[acyl-carrier protein] -> Acetyl-ACP + CO2  (cytosol)
   Genes: WP_042583472.1 or WP_045564211.1 or WP_045564575.1 or WP_045566319.1 or WP_045567176.1 or (WP_045566347.1 and WP_045566348.1)

50. Acetyl-CoA C-acyltransferase (decanoyl-CoA) (r), EC 2.3.1.9
   3-Oxododecanoyl-CoA + CoA -> Acetyl-CoA + Decanoyl-CoA (n-C10:0CoA)  (cytosol)
   Genes: WP_045566070.1 or WP_045567203.1

51. 3-hydroxyacyl-CoA dehydrogenase (3-oxododecanoyl-CoA), EC 1.1.1.35
   3-Oxododecanoyl-CoA + H+ + NADH <-> (S)-3-Hydroxydodecanoyl-CoA + NAD+  (cytosol)
   Genes: WP_042587098.1 or WP_042588458.1 or WP_045565906.1 or WP_045566353.1 or WP_045567202.1

52. 3-hydroxyacyl-CoA dehydrogenase (3-oxododecanoyl-CoA), EC 1.1.1.35
   (S)-3-Hydroxydodecanoyl-CoA + NAD+ -> 3-Oxododecanoyl-CoA + H+ + NADH  (cytosol)
   Genes: WP_042587098.1 or WP_045564107.1 or WP_045565893.1

53. 3-hydroxyacyl-CoA dehydrogenase (3-oxooctadecanoyl-CoA), peroxisomal, EC 1.1.1.35
   3-Oxooctadecanoyl-CoA + H+ + NADH <-> (S)-3-Hydroxyoctadecanoyl-CoA + NAD+  (cytosol)
   Genes: WP_042587098.1 or WP_042588458.1 or WP_045565906.1 or WP_045566353.1

54. 3-hydroxyacyl-CoA dehydrogenase (3-oxooctadecanoyl-CoA), EC 1.1.1.35
   (S)-3-Hydroxyoctadecanoyl-CoA + NAD+ -> 3-Oxooctadecanoyl-CoA + H+ + NADH  (cytosol)
   Genes: WP_042587098.1 or WP_045564107.1

Genes: WP_042584629.1, WP_042584897.1, WP_045565827.1, WP_045566070.1, WP_045567171.1, WP_045567203.1, WP_045567670.1, WP_045567724.1, WP_006478433.1, WP_010089191.1, WP_010091286.1, WP_042583072.1, WP_042588411.1, WP_045565918.1, WP_045566902.1, WP_045567120.1, WP_045567201.1, WP_045567422.1, WP_042583470.1, WP_042583472.1, WP_045564211.1, WP_045566319.1, WP_045567176.1, WP_004197638.1, WP_006495559.1, WP_010091831.1, WP_045567776.1, WP_042587098.1, WP_045563795.1, WP_045564107.1, WP_045564481.1, WP_045564742.1, WP_042583036.1, WP_045567668.1, WP_042588458.1, WP_045565906.1, WP_045566353.1, WP_045565893.1, WP_045567202.1, WP_045564575.1, WP_045564640.1, WP_045565892.1, WP_045566347.1, WP_045566348.1, WP_045565961.1, WP_045566345.1, WP_045566431.1